# RNA biosynthesis > RNA polymerase II-dependent transcription > transcription elongation > PAF1C transcription initiation and elongation complex > component ELF7/PAF1

Organism: Lupinus albus
Source: MapMan bin assignment (PLAZA 5.0)

Genes assigned to this bin (2):
- Lalb_Chr04g0262971
- Lalb_Chr22g0351551

Identifier: 15.3.5.1.1
Parent bin: RNA biosynthesis > RNA polymerase II-dependent transcription > transcription elongation > PAF1C transcription initiation and elongation complex
